Organism: Ostreococcus lucimarinus

Inferred computationally, by protein orthology, from the curated rice pathway; names of forms and residue numbers follow that pathway's proteins.

Steps, following the curated links (steps without a link are placed after those that make their inputs):

Reaction 1: Conversion of G6P to F6P
Outputs: Fru(6)P
Takes place in: cytosol
Catalysed by: glucose 6-phosphate isomerases, glucose-6-phosphate isomerase activity (EC 5.3.1.9)
Where:
  Fru(6)P = beta-D-fructofuranose 6-phosphate(2-)
  glucose 6-phosphate isomerases = any of OSTLU_17428
Leads to: step 2
Leads on, in another pathway, to: mannose-6-phosphate->fructose-6-phosphate

Reaction 2: Conversion of F6P to M6P
Reaction: Fru(6)P → Man6P
Takes place in: cytosol
Catalysed by: OSTLU_3605, mannose-6-phosphate isomerase activity (EC 5.3.1.8)
Where:
  Man6P = D-mannopyranose 6-phosphate(2-)
Leads to: step 3

Reaction 3: Conversion of M6P to M1P
Reaction: Man6P → alpha-D-mannose 1-phosphate
Takes place in: cytosol
Catalysed by: OSTLU_39943, phosphomannomutase activity (EC 5.4.2.8)

Reaction 4: Conversion of G1P to L-Gal
Reaction: alpha-L-galactose-1-phosphate [cytosol] + H2O → L-galactose [cytosol] + Pi [cytosol]
Catalysed by: OSTLU_38679 [cytosol], L-galactose-1-phosphate phosphatase activity
Where:
  alpha-L-galactose-1-phosphate = beta-L-galactose 1-phosphate
  L-galactose = alpha-L-galactose

Reaction 5: Conversion of GDP-mannose to GDP-galactose
Reaction: GDP-Man → GDP-L-galactose
Takes place in: cytosol
Catalysed by: OSTLU_18701, GDP-mannose 3,5-epimerase activity (EC 5.1.3.18)
Where:
  GDP-Man = GDP-alpha-D-mannose(2-)

Reaction 6: Formation of ascorbate from L-galactono-1,4-lactone
Reaction: 2 ferricytochrome c [mitochondrial inner membrane] + L-galactono-1,4-lactone [cytosol] → 2 ferrocytochrome c [mitochondrial inner membrane] + 3 H+ [mitochondrial intermembrane space] + AscH- [cytosol]
Catalysed by: OSTLU_1854 [mitochondrial inner membrane], galactonolactone dehydrogenase activity (EC 1.3.2.3)
Where:
  AscH- = L-ascorbate

Members (6): OSTLU_17428, OSTLU_1854, OSTLU_18701, OSTLU_3605, OSTLU_38679, OSTLU_39943

These steps make up the pathway: Ascorbate biosynthesis
Plant Reactome R-OLU-1119410; GO: L-ascorbic acid biosynthetic process (GO:0019853)

Parent pathway: Cofactor biosyntheses